Path2Models BMID000000142047: Ascorbate and aldarate metabolism
Organism: Candida albicans (strain SC5314 / ATCC MYA-2876)
3 reactions and 3 genes.
The model assigns no subsystems; reactions are grouped by the KEGG pathway of their KEGG reaction, so a group may be only a fragment of its pathway. Arrows are two-way because the pipeline did not curate directions.

1. 2,5-dioxopentanoate:NADP+ 5-oxidoreductase, EC 1.2.1.-, 1.2.1.26, 1.2.1.3
   H2O + NADP(+) + 2,5-dioxopentanoate <=> 2 H(+) + 2-oxoglutarate + NADPH  (intracellular)
   Genes: CaO19_13228 or CaO19_5806
   KEGG R00264

2. myo-Inositol:oxygen oxidoreductase, EC 1.13.99.1
   H(+) + H2O + D-glucopyranuronate <=> myo-inositol + dioxygen  (intracellular)
   Genes: CaO19_11375
   KEGG R01184

3. D-Glucuronolactone:NAD+ oxidoreductase, EC 1.2.1.3
   3 H(+) + NADH(2-) + D-glucarate <=> D-glucurono-6,3-lactone + 2 H2O + NAD(+)  (intracellular)
   Genes: CaO19_13228 or CaO19_5806
   KEGG R02957